# G1/S transition pathway

Organism: Heterocephalus glaber
Source: Rat Genome Database Pathway Ontology annotations
Evidence codes: ISO sequence orthology

The series of events underlying the transition from G1 into S phase and under the control of Cyclin E/A - Cdk2 and cyclin D-Cdk4/Cdk6 complexes and their regulators. Genetic alterations of this important transition point are frequent in human cancers.

Genes annotated directly (19):
- Ccna1 (cyclin A1): ISO PMID:10919634
- Ccna2 (cyclin A2): ISO PMID:10919634
- Ccnd1 (cyclin D1): ISO PMID:10919634
- Ccnd2 (cyclin D2): ISO PMID:10919634
- Ccnd3 (cyclin D3): ISO PMID:10919634
- Ccne1 (cyclin E1): ISO PMID:10919634
- Ccne2 (cyclin E2): ISO PMID:10919634
- Cdk2 (cyclin dependent kinase 2): ISO PMID:10919634
- Cdk4 (cyclin dependent kinase 4): ISO PMID:10919634
- Cdk6 (cyclin dependent kinase 6): ISO PMID:10919634
- Cdkn1a (cyclin dependent kinase inhibitor 1A): ISO PMID:10919634
- Cdkn1b (cyclin dependent kinase inhibitor 1B): ISO PMID:10919634
- Cdkn1c (cyclin dependent kinase inhibitor 1C): ISO PMID:10919634
- Cdkn2b (cyclin dependent kinase inhibitor 2B): ISO PMID:10919634
- Cdkn2c (cyclin dependent kinase inhibitor 2C): ISO PMID:10919634
- Cdkn2d (cyclin dependent kinase inhibitor 2D): ISO PMID:10919634
- Rb1 (RB transcriptional corepressor 1): ISO PMID:16236519
- Rbl1 (RB transcriptional corepressor like 1): ISO PMID:16236519
- Rbl2 (RB transcriptional corepressor like 2): ISO PMID:16236519

Identifier: PW:0000088
Parent terms: part of cell cycle pathway, mitotic
